Nitrogen metabolism - Sporanaerobacter sp. UW_FK_SPOR1_1
KEGG pathway spok00910
Organism: Sporanaerobacter sp. UW_FK_SPOR1_1 (Prokaryotes > Bacteria > other Bacillota > Sporanaerobacter)
Genes are placed on KEGG's reference pathway by orthology. The organism may not use every step.
Only part of this genome's gene assignments is listed here.
Class: Metabolism > Energy metabolism

Reactions:
* L-Glutamate <=> Ammonia. L-Glutamate + NADP+ + H2O <=> 2-Oxoglutarate + Ammonia + NADPH + H+ (R00248, EC 1.4.1.13). Catalysed by glutamate synthase (NADPH) small chain: gltA (ACFWUA_08375).
* L-Glutamine => L-Glutamate. 2 L-Glutamate + NADP+ <=> L-Glutamine + 2-Oxoglutarate + NADPH + H+ (R00114, EC 1.4.1.13). Catalysed by glutamate synthase (NADPH) small chain: gltA.
* Hydroxylamine => Ammonia. Ammonia + NAD+ + H2O <=> Hydroxylamine + NADH + H+ (R00143, EC 1.7.99.1). Catalysed by hydroxylamine reductase: hcp (ACFWUA_02770).
